Protein translocation > endoplasmic reticulum > co-translational insertion system > SRP (signal recognition particle) complex > component SRP72
Hordeum vulgare, MapMan bin assignment (PLAZA 5.0)

Identifier: 23.3.1.1.2
Parent bin: Protein translocation > endoplasmic reticulum > co-translational insertion system > SRP (signal recognition particle) complex

Genes assigned to this bin (1):
- Horvu_MOREX_3H01G561800
